KDO(2)-lipid A biosynthesis in Sulfurovum riftiae

Class: Glycolipid biosynthesis. Proteins placed by automatic annotation (unreviewed entries).

Other members. Genes: acpP (AS592_01955, A0A151CF53)
